One subsystem of AGORA2 Leuconostoc gelidum KCTC 3527, a genome-scale metabolic model of Leuconostoc gelidum KCTC 3527, version 2.01: 22 reactions and 19 genes.
Reactions are grouped by the subsystem they have in other AGORA2 strains.

1. Carbamoyl-Phosphate Synthase (Glutamine-Hydrolysing), EC 6.3.5.5
   2 ATP + L-glutamine + H2O + Bicarbonate => 2 ADP + Carbamoyl phosphate + L-glutamate + 2 H+ + phosphate  (cytoplasm)
   Genes: 927691.3.1784_4.peg or 927691.3.1785_1.peg or 927691.3.994_4.peg or 927691.3.995_1.peg

2. aspartate carbamoyltransferase, EC 2.1.3.2
   L-aspartate + Carbamoyl phosphate => N-Carbamoyl-L-aspartate + H+ + phosphate  (cytoplasm)
   Genes: 927691.3.992_5.peg

3. Dihydroorotase, EC 3.5.2.3
   (S)-dihydroorotate + H2O <=> N-Carbamoyl-L-aspartate + H+  (cytoplasm)
   Genes: 927691.3.993_6.peg

4. CTP Synthase (Glutamine), EC 6.3.4.2
   ATP + L-glutamine + H2O + UTP => ADP + CTP + L-glutamate + 2 H+ + phosphate  (cytoplasm)
   Genes: 927691.3.660_19.peg

5. Fumarate dependent DHORD, EC 1.3.98.1
   (S)-dihydroorotate + Fumarate => Orotate + Succinate  (cytoplasm)
   Genes: 927691.3.1662_9.peg or 927691.3.996_9.peg

6. Orotidine-5-phosphate pyrophosphate phosphoribosyltransferase, EC 2.4.2.10
   Orotate + 5-Phospho-alpha-D-ribose 1-diphosphate => Orotidine 5-phosphate + Diphosphate  (cytoplasm)
   Genes: 927691.3.998_13.peg

7. Orotidine-5-Phosphate Decarboxylase, EC 4.1.1.23
   H+ + Orotidine 5-phosphate => CO2 + UMP  (cytoplasm)
   Genes: 927691.3.997_14.peg

8. Uridine Kinase (ATP:Uridine), EC 2.7.1.213, 2.7.1.48
   ATP + Uridine => ADP + H+ + UMP  (cytoplasm)
   Genes: EUI_RS0104965 or WP_010016537.1

9. cytidine kinase (dCTP:Cytidine), EC 2.7.1.48
   Cytidine + dCTP => CMP + dCDP + H+  (cytoplasm)
   Genes: EUI_RS0104965

10. cytidine kinase (dUTP:Cytidine), EC 2.7.1.48
   Cytidine + dUTP => CMP + dUDP + H+  (cytoplasm)
   Genes: EUI_RS0104965

11. cytidine kinase (dATP:Cytidine), EC 2.7.1.48
   Cytidine + dATP => CMP + dADP + H+  (cytoplasm)
   Genes: EUI_RS0104965

12. cytidine kinase (dGTP:Cytidine), EC 2.7.1.48
   Cytidine + dGTP => CMP + dGDP + H+  (cytoplasm)
   Genes: EUI_RS0104965

13. cytidine kinase (dTTP:Cytidine), EC 2.7.1.48
   Cytidine + dTTP => CMP + dTDP + H+  (cytoplasm)
   Genes: EUI_RS0104965

14. uridine kinase (GTP:Uridine), EC 2.7.1.48
   GTP + Uridine => GDP + H+ + UMP  (cytoplasm)
   Genes: EUI_RS0104965 or WP_010016537.1

15. uridine kinase (ITP:Uridine), EC 2.7.1.48
   ITP(3-) + Uridine => H+ + IDP(3-) + UMP  (cytoplasm)
   Genes: EUI_RS0104965 or WP_010016537.1

16. uridine kinase (UTP:Uridine), EC 2.7.1.48
   Uridine + UTP => H+ + UDP + UMP  (cytoplasm)
   Genes: EUI_RS0104965

17. uridine kinase (dCTP:Uridine), EC 2.7.1.48
   dCTP + Uridine => dCDP + H+ + UMP  (cytoplasm)
   Genes: EUI_RS0104965

18. uridine kinase (dUTP:Uridine), EC 2.7.1.48
   dUTP + Uridine => dUDP + H+ + UMP  (cytoplasm)
   Genes: EUI_RS0104965

19. uridine kinase (dATP:Uridine), EC 2.7.1.48
   dATP + Uridine => dADP + H+ + UMP  (cytoplasm)
   Genes: EUI_RS0104965

20. uridine kinase (dGTP:Uridine), EC 2.7.1.48
   dGTP + Uridine => dGDP + H+ + UMP  (cytoplasm)
   Genes: EUI_RS0104965

21. uridine kinase (dTTP:Uridine), EC 2.7.1.48
   dTTP + Uridine => dTDP + H+ + UMP  (cytoplasm)
   Genes: EUI_RS0104965

22. yUMP synthetase, EC 4.2.1.70
   alpha-D-Ribose 5-phosphate + uracil <=> H2O + Pseudouridine 5-phosphate  (cytoplasm)
   Genes: (EUI_RS0109830 and EUI_RS0109345) or unknown genes and (WP_010017433.1 or EUI_RS0108410) and EUI_RS0101020 and EUI_RS0109235)

Subsystem: Pyrimidine synthesis